Lipopolysaccharide biosynthesis in Legionella jordanis

Class: Bacterial outer membrane biogenesis. Proteins placed by automatic annotation (unreviewed entries).

Member: 3-deoxy-8-phosphooctulonate synthase (EC 2.5.1.55). Genes: kdsA (Ljor_1266, A0A0W0VA35)
  D-arabinose 5-phosphate + phosphoenolpyruvate + H2O = 3-deoxy-alpha-D-manno-2-octulosonate-8-phosphate + phosphate [RHEA:14053]
